7-cyano-7-deazaguanine biosynthesis in Caldicellulosiruptor saccharolyticus DSM 8903

Class: Purine metabolism. Proteins placed by automatic annotation (unreviewed entries).

Member: 6-carboxytetrahydropterin synthase (EC 4.1.2.50). Genes: Csac_0210 (A4XG23)
  7,8-dihydroneopterin 3'-triphosphate + H2O = 6-carboxy-5,6,7,8-tetrahydropterin + triphosphate + acetaldehyde + 2 H(+) [RHEA:27966]
Member: 7-carboxy-7-deazaguanine synthase (EC 4.3.99.3). Genes: queE (Csac_0105, A4XFS3)
  6-carboxy-5,6,7,8-tetrahydropterin + H(+) = 7-carboxy-7-carbaguanine + NH4(+) [RHEA:27974]
